Organism: Saccharopolyspora phatthalungensis. Proteins placed by automatic annotation (unreviewed entries).

Sub-pathway: 1-deoxy-D-xylulose 5-phosphate from D-glyceraldehyde 3-phosphate and pyruvate
Step 1 of 1: 1-deoxy-D-xylulose-5-phosphate synthase (EC 2.2.1.7). Genes: dxs (BJ970_003854, A0A840Q915), dxs (BJ970_004051, A0A840Q9A8)
  D-glyceraldehyde 3-phosphate + pyruvate + H(+) = 1-deoxy-D-xylulose 5-phosphate + CO2 [RHEA:12605]

Pathway: 1-deoxy-D-xylulose 5-phosphate biosynthesis (metabolic intermediate biosynthesis) in Saccharopolyspora phatthalungensis.
